AGORA2 Bacteroides clarus ERR2221196: Cholesterol metabolism
Organism: Bacteroides clarus ERR2221196
4 reactions and 2 genes.

1. Dimethylallyltranstransferase, EC 2.5.1.1
   Dimethylallyl diphosphate + Isopentenyl diphosphate -> Geranyl diphosphate + Diphosphate  (cytosol)

2. Geranyltranstransferase, EC 2.5.1.10
   Geranyl diphosphate + Isopentenyl diphosphate -> Farnesyl diphosphate + Diphosphate  (cytosol)

3. Farnesyltranstransferase, EC 2.5.1.29
   Farnesyl diphosphate + Isopentenyl diphosphate -> 2-trans,6-trans,10-trans-geranylgeranyl diphosphate(3-) + Diphosphate  (cytosol)
   Genes: Bacteroides_clarus_ERR2221196.RAST.CDS.1236

4. Farnesyltranstransferase (Trans, Trans, Cis-Geranylgeranyl Diphosphate-Generating), EC 2.5.1.-
   Farnesyl diphosphate + Isopentenyl diphosphate -> Diphosphate + trans,trans,cis-Geranylgeranyl diphosphate  (cytosol)
   Genes: Bacteroides_clarus_ERR2221196.RAST.CDS.1831